EMBL GEMs Mariprofundus ferrooxydans PV 1: Glycerophospholipid metabolism
Organism: Mariprofundus ferrooxydans PV 1
136 reactions and 19 genes.
The model file names no subsystems; reactions are grouped by the subsystem or pathway that their identifiers have in BiGG, VMH, KEGG or MetaCyc, so a group may be only a fragment of its pathway.

reaction | equation | compartment | EC | gene rule | PMID
ACPPAT120: Acyl-(acyl carrier protein):phosphate acyltransferase (C12:0) | Dodecanoyl-ACP (n-C12:0ACP) + H+ + Phosphate → Acyl carrier protein + Dodecanoly-phosphate (n-C12:0) | cytosol | - | WP_009851688.1 or (WP_009851684.1 and WP_009851688.1) | -
APG3PAT120: Acyl-phosphate:glycerol-3-phosphate acyltransferase (C12:0) | Dodecanoly-phosphate (n-C12:0) + Glycerol 3-phosphate → 1-dodecanoyl-sn-glycerol 3-phosphate + H+ + Phosphate | cytosol | - | WP_009849876.1 | -
AGPAT120: 1-tetradecanoyl-sn-glycerol 3-phosphate O-acyltransferase (n-C12:0) | 1-dodecanoyl-sn-glycerol 3-phosphate + Dodecanoyl-ACP (n-C12:0ACP) → Acyl carrier protein + 1,2-didodecanoyl-sn-glycerol 3-phosphate | cytosol | 2.3.1.51 | WP_009849113.1 or WP_009849277.1 or WP_009850425.1 or WP_009851707.1 | -
DASYN120: CDP-diacylglycerol synthetase (n-C12:0) | CTP + H+ + 1,2-didodecanoyl-sn-glycerol 3-phosphate → CDP-1,2-didodecanoylglycerol + Diphosphate | cytosol | 2.7.7.41 | WP_009849050.1 or WP_009851437.1 | -
PGSA120: Phosphatidylglycerol synthase (n-C12:0) | CDP-1,2-didodecanoylglycerol + Glycerol 3-phosphate → CMP + H+ + Phosphatidylglycerophosphate (didodecanoyl, n-C12:0) | cytosol | 2.7.8.5 | WP_009850070.1 or WP_009850996.1 | -
PSSA120: Phosphatidylserine syntase (n-C12:0) | CDP-1,2-didodecanoylglycerol + L-Serine → CMP + H+ + Phosphatidylserine (didodecanoyl, n-C12:0) | cytosol | 2.7.8.8 | WP_018295338.1 | -
PSD120: Phosphatidylserine decarboxylase (n-C12:0) | H+ + Phosphatidylserine (didodecanoyl, n-C12:0) → CO2 + Phosphatidylethanolamine (didodecanoyl, n-C12:0) | cytosol | 4.1.1.65 | WP_009850753.1 | -
APH120: Acylphosphatase (C12:0) | Dodecanoly-phosphate (n-C12:0) + H2O → Dodecanoate (n-C12:0) + 2 H+ + Phosphate | cytosol | - | WP_009849819.1 | -
2AGPEAT120: 2-acyl-glycerophospho-ethanolamine acyltransferase (n-C12:0) | 2-Acyl-sn-glycero-3-phosphoethanolamine (n-C12:0) + ATP + Dodecanoate (n-C12:0) → AMP + Phosphatidylethanolamine (didodecanoyl, n-C12:0) + Diphosphate | cytosol | - | WP_009850412.1 | -
2AGPGAT120: 2-acyl-glycerophospho-glycerol acyltransferase (n-C12:0) | 2-Acyl-sn-glycero-3-phosphoglycerol (n-C12:0) + ATP + Dodecanoate (n-C12:0) → AMP + Phosphatidylglycerol (didodecanoyl, n-C12:0) + Diphosphate | cytosol | - | WP_009850412.1 | -
ACPPAT140: Acyl-(acyl carrier protein):phosphate acyltransferase (C14:0) | H+ + Myristoyl-ACP (n-C14:0ACP) + Phosphate → Acyl carrier protein + Tetradecanoyl-phosphate (n-C14:0) | cytosol | - | WP_009851688.1 or (WP_009851684.1 and WP_009851688.1) | -
APG3PAT140: Acyl-phosphate:glycerol-3-phosphate acyltransferase (C14:0) | Glycerol 3-phosphate + Tetradecanoyl-phosphate (n-C14:0) → 1-tetradecanoyl-sn-glycerol 3-phosphate + H+ + Phosphate | cytosol | - | WP_009849876.1 | -
AGPAT140: 1-tetradecanoyl-sn-glycerol 3-phosphate O-acyltransferase (n-C14:0) | 1-tetradecanoyl-sn-glycerol 3-phosphate + Myristoyl-ACP (n-C14:0ACP) → Acyl carrier protein + 1,2-ditetradecanoyl-sn-glycerol 3-phosphate | cytosol | 2.3.1.51 | WP_009849277.1 or WP_009850425.1 or WP_009851707.1 | -
DASYN140: CDP-diacylglycerol synthetase (n-C14:0) | CTP + H+ + 1,2-ditetradecanoyl-sn-glycerol 3-phosphate → CDP-1,2-ditetradecanoylglycerol + Diphosphate | cytosol | 2.7.7.41 | WP_009849050.1 or WP_009851437.1 | -
PGSA140: Phosphatidylglycerol synthase (n-C14:0) | CDP-1,2-ditetradecanoylglycerol + Glycerol 3-phosphate → CMP + H+ + Phosphatidylglycerophosphate (ditetradecanoyl, n-C14:0) | cytosol | - | WP_009850070.1 or WP_009850996.1 | -
PSSA140: Phosphatidylserine syntase (n-C14:0) | CDP-1,2-ditetradecanoylglycerol + L-Serine → CMP + H+ + Phosphatidylserine (ditetradecanoyl, n-C14:0) | cytosol | - | WP_018295338.1 | -
PSD140: Phosphatidylserine decarboxylase (n-C14:0) | H+ + Phosphatidylserine (ditetradecanoyl, n-C14:0) → CO2 + Phosphatidylethanolamine (ditetradecanoyl, n-C14:0) | cytosol | - | WP_009850753.1 | -
APH140: Acylphosphatase (C14:0) | H2O + Tetradecanoyl-phosphate (n-C14:0) → 2 H+ + Phosphate + Tetradecanoate (n-C14:0) | cytosol | - | WP_009849819.1 | -
2AGPEAT140: 2-acyl-glycerophospho-ethanolamine acyltransferase (n-C14:0) | 2-Acyl-sn-glycero-3-phosphoethanolamine (n-C14:0) + ATP + Tetradecanoate (n-C14:0) → AMP + Phosphatidylethanolamine (ditetradecanoyl, n-C14:0) + Diphosphate | cytosol | - | WP_009850412.1 | -
2AGPGAT140: 2-acyl-glycerophospho-glycerol acyltransferase (n-C14:0) | 2-Acyl-sn-glycero-3-phosphoglycerol (n-C14:0) + ATP + Tetradecanoate (n-C14:0) → AMP + Phosphatidylglycerol (ditetradecanoyl, n-C14:0) + Diphosphate | cytosol | - | WP_009850412.1 | -
ACPPAT141: Acyl-(acyl carrier protein):phosphate acyltransferase (C14:1) | H+ + Phosphate + Cis-tetradec-7-enoyl-[acyl-carrier protein] (n-C14:1) → Acyl carrier protein + Tetradecanoyl-phosphate (n-C14:1) | cytosol | - | WP_009851688.1 or (WP_009851684.1 and WP_009851688.1) | -
APG3PAT141: Acyl-phosphate:glycerol-3-phosphate acyltransferase (C14:1) | Glycerol 3-phosphate + Tetradecanoyl-phosphate (n-C14:1) → 1-tetradec-7-enoyl-sn-glycerol 3-phosphate + H+ + Phosphate | cytosol | - | WP_009849876.1 | -
AGPAT141: 1-tetradec-7-enoyl-sn-glycerol 3-phosphate O-acyltransferase (n-C14:1) | 1-tetradec-7-enoyl-sn-glycerol 3-phosphate + Cis-tetradec-7-enoyl-[acyl-carrier protein] (n-C14:1) → Acyl carrier protein + 1,2-ditetradec-7-enoyl-sn-glycerol 3-phosphate | cytosol | 2.3.1.51 | WP_009849277.1 | -
DASYN141: CDP-diacylglycerol synthetase (n-C14:1) | CTP + H+ + 1,2-ditetradec-7-enoyl-sn-glycerol 3-phosphate → CDP-1,2-ditetradec-7-enoylglycerol + Diphosphate | cytosol | 2.7.7.41 | WP_009851437.1 | -
PGSA141: Phosphatidylglycerol synthase (n-C14:1) | CDP-1,2-ditetradec-7-enoylglycerol + Glycerol 3-phosphate → CMP + H+ + Phosphatidylglycerophosphate (ditetradec-7-enoyl, n-C14:1) | cytosol | - | WP_009850070.1 or WP_009850996.1 | -
PGPP141: Phosphatidylglycerol phosphate phosphatase (n-C14:1) | H2O + Phosphatidylglycerophosphate (ditetradec-7-enoyl, n-C14:1) → Phosphatidylglycerol (ditetradec-7-enoyl, n-C14:1) + Phosphate | cytosol | - | WP_009851189.1 | -
APH141: Acylphosphatase (C14:1) | H2O + Tetradecanoyl-phosphate (n-C14:1) → 2 H+ + Phosphate + Tetradecenoate (n-C14:1) | cytosol | - | WP_009849819.1 | -
2AGPEAT141: 2-acyl-glycerophospho-ethanolamine acyltransferase (n-C14:1) | 2-Acyl-sn-glycero-3-phosphoethanolamine (n-C14:1) + ATP + Tetradecenoate (n-C14:1) → AMP + Phosphatidylethanolamine (ditetradec-7-enoyl, n-C14:1) + Diphosphate | cytosol | - | WP_009850412.1 | -
2AGPGAT141: 2-acyl-glycerophospho-glycerol acyltransferase (n-C14:1) | 2-Acyl-sn-glycero-3-phosphoglycerol (n-C14:1) + ATP + Tetradecenoate (n-C14:1) → AMP + Phosphatidylglycerol (ditetradec-7-enoyl, n-C14:1) + Diphosphate | cytosol | - | WP_009850412.1 | -
ACPPAT160: Acyl-(acyl carrier protein):phosphate acyltransferase (C16:0) | H+ + Palmitoyl-ACP (n-C16:0ACP) + Phosphate → Acyl carrier protein + Hexadecanoyl-phosphate (n-C16:0) | cytosol | - | WP_009851688.1 or (WP_009851684.1 and WP_009851688.1) | -
APG3PAT160: Acyl-phosphate:glycerol-3-phosphate acyltransferase (C16:0) | Glycerol 3-phosphate + Hexadecanoyl-phosphate (n-C16:0) → 1-hexadecanoyl-sn-glycerol 3-phosphate + H+ + Phosphate | cytosol | - | WP_009849876.1 | -
AGPAT160: 1-hexadecanoyl-sn-glycerol 3-phosphate O-acyltransferase (n-C16:0) | 1-hexadecanoyl-sn-glycerol 3-phosphate + Palmitoyl-ACP (n-C16:0ACP) → Acyl carrier protein + 1,2-dihexadecanoyl-sn-glycerol 3-phosphate | cytosol | 2.3.1.51 | WP_009849113.1 or WP_009849277.1 or WP_009850425.1 or WP_009851707.1 | -
DASYN160: CDP-diacylglycerol synthetase (n-C16:0) | CTP + H+ + 1,2-dihexadecanoyl-sn-glycerol 3-phosphate → CDP-1,2-dihexadecanoylglycerol + Diphosphate | cytosol | 2.7.7.41 | WP_009849050.1 or WP_009851437.1 | -
PGSA160: Phosphatidylglycerol synthase (n-C16:0) | CDP-1,2-dihexadecanoylglycerol + Glycerol 3-phosphate → CMP + H+ + Phosphatidylglycerophosphate (dihexadecanoyl, n-C16:0) | cytosol | 2.7.8.5 | WP_009850070.1 or WP_009850996.1 | -
PGPP160: Phosphatidylglycerol phosphate phosphatase (n-C16:0) | H2O + Phosphatidylglycerophosphate (dihexadecanoyl, n-C16:0) → Phosphatidylglycerol (dihexadecanoyl, n-C16:0) + Phosphate | cytosol | 3.1.3.27 | WP_009851189.1 | -
PSSA160: Phosphatidylserine syntase (n-C16:0) | CDP-1,2-dihexadecanoylglycerol + L-Serine → CMP + H+ + Phosphatidylserine (dihexadecanoyl, n-C16:0) | cytosol | 2.7.8.8 | WP_018295338.1 | -
PSD160: Phosphatidylserine decarboxylase (n-C16:0) | H+ + Phosphatidylserine (dihexadecanoyl, n-C16:0) → CO2 + Phosphatidylethanolamine (dihexadecanoyl, n-C16:0) | cytosol | 4.1.1.65 | WP_009850753.1 | -
APH160: Acylphosphatase (C16:0) | H2O + Hexadecanoyl-phosphate (n-C16:0) → 2 H+ + Hexadecanoate (n-C16:0) + Phosphate | cytosol | - | WP_009849819.1 | -
2AGPEAT160: 2-acyl-glycerophospho-ethanolamine acyltransferase (n-C16:0) | 2-Acyl-sn-glycero-3-phosphoethanolamine (n-C16:0) + ATP + Hexadecanoate (n-C16:0) → AMP + Phosphatidylethanolamine (dihexadecanoyl, n-C16:0) + Diphosphate | cytosol | 2.3.1.40 | WP_009850412.1 | -
2AGPGAT160: 2-acyl-glycerophospho-glycerol acyltransferase (n-C16:0) | 2-Acyl-sn-glycero-3-phosphoglycerol (n-C16:0) + ATP + Hexadecanoate (n-C16:0) → AMP + Phosphatidylglycerol (dihexadecanoyl, n-C16:0) + Diphosphate | cytosol | - | WP_009850412.1 | -
ACPPAT161: Acyl-(acyl carrier protein):phosphate acyltransferase (C16:1) | H+ + Cis-hexadec-9-enoyl-[acyl-carrier protein] (n-C16:1) + Phosphate → Acyl carrier protein + Hexadecanoyl-phosphate (n-C16:1) | cytosol | - | WP_009851688.1 or (WP_009851684.1 and WP_009851688.1) | -
APG3PAT161: Acyl-phosphate:glycerol-3-phosphate acyltransferase (C16:1) | Glycerol 3-phosphate + Hexadecanoyl-phosphate (n-C16:1) → 1-hexadec-9-enoyl-sn-glycerol 3-phosphate + H+ + Phosphate | cytosol | - | WP_009849876.1 | -
AGPAT161: 1-hexadec-7-enoyl-sn-glycerol 3-phosphate O-acyltransferase (n-C16:1) | 1-hexadec-9-enoyl-sn-glycerol 3-phosphate + Cis-hexadec-9-enoyl-[acyl-carrier protein] (n-C16:1) → Acyl carrier protein + 1,2-dihexadec-9-enoyl-sn-glycerol 3-phosphate | cytosol | 2.3.1.51 | WP_009849113.1 or WP_009849277.1 or WP_009850425.1 or WP_009851707.1 | -
DASYN161: CDP-diacylglycerol synthetase (n-C16:1) | CTP + H+ + 1,2-dihexadec-9-enoyl-sn-glycerol 3-phosphate → CDP-1,2-dihexadec-9-enoylglycerol + Diphosphate | cytosol | 2.7.7.41 | WP_009849050.1 or WP_009851437.1 | -
PGSA161: Phosphatidylglycerol synthase (n-C16:1) | CDP-1,2-dihexadec-9-enoylglycerol + Glycerol 3-phosphate → CMP + H+ + Phosphatidylglycerophosphate (dihexadec-9-enoyl, n-C16:1) | cytosol | 2.7.8.5 | WP_009850070.1 or WP_009850996.1 | -
PGPP161: Phosphatidylglycerol phosphate phosphatase (n-C16:1) | H2O + Phosphatidylglycerophosphate (dihexadec-9-enoyl, n-C16:1) → Phosphatidylglycerol (dihexadec-9-enoyl, n-C16:1) + Phosphate | cytosol | 3.1.3.27 | WP_009851189.1 | -
PSSA161: Phosphatidylserine syntase (n-C16:1) | CDP-1,2-dihexadec-9-enoylglycerol + L-Serine → CMP + H+ + Phosphatidylserine (dihexadec-9-enoyl, n-C16:1) | cytosol | 2.7.8.8 | WP_018295338.1 | -
PSD161: Phosphatidylserine decarboxylase (n-C16:1) | H+ + Phosphatidylserine (dihexadec-9-enoyl, n-C16:1) → CO2 + Phosphatidylethanolamine (dihexadec-9enoyl, n-C16:1) | cytosol | 4.1.1.65 | WP_009850753.1 | -
APH161: Acylphosphatase (C16:1) | H2O + Hexadecanoyl-phosphate (n-C16:1) → 2 H+ + Hexadecenoate (n-C16:1) + Phosphate | cytosol | - | WP_009849819.1 | -
2AGPEAT161: 2-acyl-glycerophospho-ethanolamine acyltransferase (n-C16:1) | 2-Acyl-sn-glycero-3-phosphoethanolamine (n-C16:1) + ATP + Hexadecenoate (n-C16:1) → AMP + Phosphatidylethanolamine (dihexadec-9enoyl, n-C16:1) + Diphosphate | cytosol | - | WP_009850412.1 | -
2AGPGAT161: 2-acyl-glycerophospho-glycerol acyltransferase (n-C16:1) | 2-Acyl-sn-glycero-3-phosphoglycerol (n-C16:1) + ATP + Hexadecenoate (n-C16:1) → AMP + Phosphatidylglycerol (dihexadec-9-enoyl, n-C16:1) + Diphosphate | cytosol | - | WP_009850412.1 | -
ACPPAT180: Acyl-(acyl carrier protein):phosphate acyltransferase (C18:0) | H+ + Octadecanoyl-ACP (n-C18:0ACP) + Phosphate → Acyl carrier protein + Octadecanoyl-phosphate (n-C18:0) | cytosol | - | WP_009851688.1 or (WP_009851684.1 and WP_009851688.1) | -
APG3PAT180: Acyl-phosphate:glycerol-3-phosphate acyltransferase (C18:0) | Glycerol 3-phosphate + Octadecanoyl-phosphate (n-C18:0) → 1-octadecanoyl-sn-glycerol 3-phosphate + H+ + Phosphate | cytosol | - | WP_009849876.1 | -
AGPAT180: 1-octadecanoyl-sn-glycerol 3-phosphate O-acyltransferase (n-C18:0) | 1-octadecanoyl-sn-glycerol 3-phosphate + Octadecanoyl-ACP (n-C18:0ACP) → Acyl carrier protein + 1,2-dioctadecanoyl-sn-glycerol 3-phosphate | cytosol | 2.3.1.51 | WP_009849113.1 or WP_009849277.1 or WP_009850425.1 or WP_009851707.1 | -
DASYN180: CDP-diacylglycerol synthetase (n-C18:0) | CTP + H+ + 1,2-dioctadecanoyl-sn-glycerol 3-phosphate → CDP-1,2-dioctadecanoylglycerol + Diphosphate | cytosol | 2.7.7.41 | WP_009849050.1 or WP_009851437.1 | -
PGSA180: Phosphatidylglycerol synthase (n-C18:0) | CDP-1,2-dioctadecanoylglycerol + Glycerol 3-phosphate → CMP + H+ + Phosphatidylglycerophosphate (dioctadecanoyl, n-C18:0) | cytosol | 2.7.8.5 | WP_009850070.1 or WP_009850996.1 | -
PGPP180: Phosphatidylglycerol phosphate phosphatase (n-C18:0) | H2O + Phosphatidylglycerophosphate (dioctadecanoyl, n-C18:0) → Phosphatidylglycerol (dioctadecanoyl, n-C18:0) + Phosphate | cytosol | 3.1.3.27 | WP_009851189.1 | -
PSSA180: Phosphatidylserine syntase (n-C18:0) | CDP-1,2-dioctadecanoylglycerol + L-Serine → CMP + H+ + Phosphatidylserine (dioctadecanoyl, n-C18:0) | cytosol | 2.7.8.8 | WP_018295338.1 | -
PSD180: Phosphatidylserine decarboxylase (n-C18:0) | H+ + Phosphatidylserine (dioctadecanoyl, n-C18:0) → CO2 + Phosphatidylethanolamine (dioctadecanoyl, n-C18:0) | cytosol | 4.1.1.65 | WP_009850753.1 | -
APH180: Acylphosphatase (C18:0) | H2O + Octadecanoyl-phosphate (n-C18:0) → 2 H+ + Octadecanoate (n-C18:0) + Phosphate | cytosol | - | WP_009849819.1 | -
2AGPEAT180: 2-acyl-glycerophospho-ethanolamine acyltransferase (n-C18:0) | 2-Acyl-sn-glycero-3-phosphoethanolamine (n-C18:0) + ATP + Octadecanoate (n-C18:0) → AMP + Phosphatidylethanolamine (dioctadecanoyl, n-C18:0) + Diphosphate | cytosol | 2.3.1.40 | WP_009850412.1 | -
2AGPGAT180: 2-acyl-glycerophospho-glycerol acyltransferase (n-C18:0) | 2-Acyl-sn-glycero-3-phosphoglycerol (n-C18:0) + ATP + Octadecanoate (n-C18:0) → AMP + Phosphatidylglycerol (dioctadecanoyl, n-C18:0) + Diphosphate | cytosol | - | WP_009850412.1 | -
ACPPAT181: Acyl-(acyl carrier protein):phosphate acyltransferase (C18:1) | H+ + Cis-octadec-11-enoyl-[acyl-carrier protein] (n-C18:1) + Phosphate → Acyl carrier protein + Octadecanoyl-phosphate (n-C18:1) | cytosol | - | WP_009851688.1 or (WP_009851684.1 and WP_009851688.1) | -
APG3PAT181: Acyl-phosphate:glycerol-3-phosphate acyltransferase (C18:1) | Glycerol 3-phosphate + Octadecanoyl-phosphate (n-C18:1) → 1-octadec-11-enoyl-sn-glycerol 3-phosphate + H+ + Phosphate | cytosol | - | WP_009849876.1 | -
AGPAT181: 1-octadec-7-enoyl-sn-glycerol 3-phosphate O-acyltransferase (n-C18:1) | 1-octadec-11-enoyl-sn-glycerol 3-phosphate + Cis-octadec-11-enoyl-[acyl-carrier protein] (n-C18:1) → Acyl carrier protein + 1,2-dioctadec-11-enoyl-sn-glycerol 3-phosphate | cytosol | 2.3.1.51 | WP_009849113.1 or WP_009849277.1 or WP_009850425.1 or WP_009851707.1 | -
DASYN181: CDP-diacylglycerol synthetase (n-C18:1) | CTP + H+ + 1,2-dioctadec-11-enoyl-sn-glycerol 3-phosphate → CDP-1,2-dioctadec-11-enoylglycerol + Diphosphate | cytosol | 2.7.7.41 | WP_009849050.1 or WP_009851437.1 | -
PGSA181: Phosphatidylglycerol synthase (n-C18:1) | CDP-1,2-dioctadec-11-enoylglycerol + Glycerol 3-phosphate → CMP + H+ + Phosphatidylglycerophosphate (dioctadec-11-enoyl, n-C18:1) | cytosol | 2.7.8.5 | WP_009850070.1 or WP_009850996.1 | -
PGPP181: Phosphatidylglycerol phosphate phosphatase (n-C18:1) | H2O + Phosphatidylglycerophosphate (dioctadec-11-enoyl, n-C18:1) → Phosphatidylglycerol (dioctadec-11-enoyl, n-C18:1) + Phosphate | cytosol | 3.1.3.27 | WP_009851189.1 | -
PSSA181: Phosphatidylserine syntase (n-C18:1) | CDP-1,2-dioctadec-11-enoylglycerol + L-Serine → CMP + H+ + Phosphatidylserine (dioctadec-11-enoyl, n-C18:1) | cytosol | 2.7.8.8 | WP_018295338.1 | -
PSD181: Phosphatidylserine decarboxylase (n-C18:1) | H+ + Phosphatidylserine (dioctadec-11-enoyl, n-C18:1) → CO2 + Phosphatidylethanolamine (dioctadec-11-enoyl, n-C18:1) | cytosol | 4.1.1.65 | WP_009850753.1 | -
APH181: Acylphosphatase (C18:1) | H2O + Octadecanoyl-phosphate (n-C18:1) → 2 H+ + Octadecenoate (n-C18:1) + Phosphate | cytosol | - | WP_009849819.1 | -
2AGPEAT181: 2-acyl-glycerophospho-ethanolamine acyltransferase (n-C18:1) | 2-Acyl-sn-glycero-3-phosphoethanolamine (n-C18:1) + ATP + Octadecenoate (n-C18:1) → AMP + Phosphatidylethanolamine (dioctadec-11-enoyl, n-C18:1) + Diphosphate | cytosol | - | WP_009850412.1 | -
2AGPGAT181: 2-acyl-glycerophospho-glycerol acyltransferase (n-C18:1) | 2-Acyl-sn-glycero-3-phosphoglycerol (n-C18:1) + ATP + Octadecenoate (n-C18:1) → AMP + Phosphatidylglycerol (dioctadec-11-enoyl, n-C18:1) + Diphosphate | cytosol | - | WP_009850412.1 | -
LPLIPAL2A120: Lysophospholipase L2 (2-acylglycerophosphotidate, n-C12:0) | 2-dodecanoyl-sn-glycerol 3-phosphate + H2O → Dodecanoate (n-C12:0) + Glycerol 3-phosphate + 2 H+ | cytosol | 3.1.1.5 | - | -
G3PD1: Glycerol-3-phosphate dehydrogenase (NAD) | Glycerol 3-phosphate + NAD+ ⇌ Dihydroxyacetone phosphate + H+ + NADH | cytosol | 1.1.1.94 | WP_009850022.1 | -
G3PD2_1: Glycerol-3-phosphate dehydrogenase (NADP) | Dihydroxyacetone phosphate + H+ + NADPH → Glycerol 3-phosphate + NADP+ | cytosol | 1.1.1.94 | WP_009850022.1 | -
LPLIPAL2A140: Lysophospholipase L2 (2-acylglycerophosphotidate, n-C14:0) | 2-tetradecanoyl-sn-glycerol 3-phosphate + H2O → Glycerol 3-phosphate + 2 H+ + Tetradecanoate (n-C14:0) | cytosol | 3.1.1.5 | - | -
LPLIPAL2A141: Lysophospholipase L2 (2-acylglycerophosphotidate, n-C14:1) | 2-tetradec-7-enoyl-sn-glycerol 3-phosphate + H2O → Glycerol 3-phosphate + 2 H+ + Tetradecenoate (n-C14:1) | cytosol | 3.1.1.5 | - | -
LPLIPAL2A160: Lysophospholipase L2 (2-acylglycerophosphotidate, n-C16:0) | 2-hexadecanoyl-sn-glycerol 3-phosphate + H2O → Glycerol 3-phosphate + 2 H+ + Hexadecanoate (n-C16:0) | cytosol | 3.1.1.5 | - | -
LPLIPAL2A161: Lysophospholipase L2 (2-acylglycerophosphotidate, n-C16:1) | 2-hexadec-9-enoyl-sn-glycerol 3-phosphate + H2O → Glycerol 3-phosphate + 2 H+ + Hexadecenoate (n-C16:1) | cytosol | - | - | -
LPLIPAL2A180: Lysophospholipase L2 (2-acylglycerophosphotidate, n-C18:0) | 2-octadecanoyl-sn-glycerol 3-phosphate + H2O → Glycerol 3-phosphate + 2 H+ + Octadecanoate (n-C18:0) | cytosol | 3.1.1.5 | - | -
LPLIPAL2A181: Lysophospholipase L2 (2-acylglycerophosphotidate, n-C18:1) | 2-octadec-11-enoyl-sn-glycerol 3-phosphate + H2O → Glycerol 3-phosphate + 2 H+ + Octadecenoate (n-C18:1) | cytosol | - | - | -
LPLIPAL2E161: Lysophospholipase L2 (2-acylglycerophosphoethanolamine, n-C16:1) | 2-Acyl-sn-glycero-3-phosphoethanolamine (n-C16:1) + H2O → Sn-Glycero-3-phosphoethanolamine + H+ + Hexadecenoate (n-C16:1) | cytosol | - | - | -
GPDDA2: Glycerophosphodiester phosphodiesterase (Glycerophosphoethanolamine) | Sn-Glycero-3-phosphoethanolamine + H2O → Ethanolamine + Glycerol 3-phosphate + H+ | cytosol | 3.1.4.46 | WP_009849347.1 | -
PGPP120pp: Phosphatidylglycerol phosphate phosphatase (periplasm, n-C14:0) | H2O + Phosphatidylglycerophosphate (didodecanoyl, n-C12:0) → Phosphatidylglycerol (didodecanoyl, n-C12:0) + Phosphate | periplasm | 3.1.3.27 | WP_009851189.1 | -
CLPNS120pp: Cardiolipin synthase (periplasmic, n-C12:0) | 2 Phosphatidylglycerol (didodecanoyl, n-C12:0) ⇌ Cardiolipin (tetradodecanoyl, n-C12:0) + Glycerol | periplasm | - | - | -
CLPNH120pp: Cardiolipin hydrolase (periplasm, n-C12:0) | Cardiolipin (tetradodecanoyl, n-C12:0) + H2O → H+ + 1,2-didodecanoyl-sn-glycerol 3-phosphate + Phosphatidylglycerol (didodecanoyl, n-C12:0) | periplasm | - | - | -
PLIPA1A120pp: Phospholipase A1 (phosphatidate, n-C12:0) (periplasm) | H2O + 1,2-didodecanoyl-sn-glycerol 3-phosphate → 2-dodecanoyl-sn-glycerol 3-phosphate + Dodecanoate (n-C12:0) | periplasm | 3.1.1.32 | WP_009849181.1 | -
PLIPA1G120pp: Phospholipase A1 (phosphatidylglycerol, n-C12:0) (periplasm) | H2O + Phosphatidylglycerol (didodecanoyl, n-C12:0) → 2-Acyl-sn-glycero-3-phosphoglycerol (n-C12:0) + Dodecanoate (n-C12:0) + H+ | periplasm | - | WP_009849181.1 | -
CLPNS140pp: Cardiolipin synthase (periplasmic, n-C14:0) | 2 Phosphatidylglycerol (ditetradecanoyl, n-C14:0) ⇌ Cardiolipin (tetratetradecanoyl, n-C14:0) + Glycerol | periplasm | - | - | -
CLPNH140pp: Cardiolipin hydrolase (periplasm, n-C14:0) | Cardiolipin (tetratetradecanoyl, n-C14:0) + H2O → H+ + 1,2-ditetradecanoyl-sn-glycerol 3-phosphate + Phosphatidylglycerol (ditetradecanoyl, n-C14:0) | periplasm | - | - | -
PLIPA1A140pp: Phospholipase A1 (phosphatidate, n-C14:0) (periplasm) | H2O + 1,2-ditetradecanoyl-sn-glycerol 3-phosphate → 2-tetradecanoyl-sn-glycerol 3-phosphate + Tetradecanoate (n-C14:0) | periplasm | 3.1.1.32 | WP_009849181.1 | -
PLIPA1G140pp: Phospholipase A1 (phosphatidylglycerol, n-C14:0) (periplasm) | H2O + Phosphatidylglycerol (ditetradecanoyl, n-C14:0) → 2-Acyl-sn-glycero-3-phosphoglycerol (n-C14:0) + H+ + Tetradecanoate (n-C14:0) | periplasm | - | WP_009849181.1 | -
CLPNS141pp: Cardiolipin synthase (periplasmic, n-C14:1) | 2 Phosphatidylglycerol (ditetradec-7-enoyl, n-C14:1) ⇌ Cardiolipin (tetratetradec-7-enoyl, n-C14:1) + Glycerol | periplasm | - | - | -
CLPNH141pp: Cardiolipin hydrolase (periplasm, n-C14:1) | Cardiolipin (tetratetradec-7-enoyl, n-C14:1) + H2O → H+ + 1,2-ditetradec-7-enoyl-sn-glycerol 3-phosphate + Phosphatidylglycerol (ditetradec-7-enoyl, n-C14:1) | periplasm | - | - | -
PLIPA1A141pp: Phospholipase A1 (phosphatidate, n-C14:1) (periplasm) | H2O + 1,2-ditetradec-7-enoyl-sn-glycerol 3-phosphate → 2-tetradec-7-enoyl-sn-glycerol 3-phosphate + Tetradecenoate (n-C14:1) | periplasm | 3.1.1.32 | WP_009849181.1 | -
PLIPA1G141pp: Phospholipase A1 (phosphatidylglycerol, n-C14:1) (periplasm) | H2O + Phosphatidylglycerol (ditetradec-7-enoyl, n-C14:1) → 2-Acyl-sn-glycero-3-phosphoglycerol (n-C14:1) + H+ + Tetradecenoate (n-C14:1) | periplasm | - | WP_009849181.1 | -
CLPNS160pp: Cardiolipin synthase (periplasmic, n-C16:0) | 2 Phosphatidylglycerol (dihexadecanoyl, n-C16:0) ⇌ Cardiolipin (tetrahexadecanoyl, n-C16:0) + Glycerol | periplasm | - | - | -
CLPNH160pp: Cardiolipin hydrolase (periplasm, n-C16:0) | Cardiolipin (tetrahexadecanoyl, n-C16:0) + H2O → H+ + 1,2-dihexadecanoyl-sn-glycerol 3-phosphate + Phosphatidylglycerol (dihexadecanoyl, n-C16:0) | periplasm | - | - | -
PLIPA1A160pp: Phospholipase A1 (phosphatidate, n-C16:0) (periplasm) | H2O + 1,2-dihexadecanoyl-sn-glycerol 3-phosphate → 2-hexadecanoyl-sn-glycerol 3-phosphate + Hexadecanoate (n-C16:0) | periplasm | 3.1.1.32 | WP_009849181.1 | -
PLIPA1G160pp: Phospholipase A1 (phosphatidylglycerol, n-C16:0) (periplasm) | H2O + Phosphatidylglycerol (dihexadecanoyl, n-C16:0) → 2-Acyl-sn-glycero-3-phosphoglycerol (n-C16:0) + H+ + Hexadecanoate (n-C16:0) | periplasm | - | WP_009849181.1 | -
CLPNS161pp: Cardiolipin synthase (periplasmic, n-C16:1) | 2 Phosphatidylglycerol (dihexadec-9-enoyl, n-C16:1) ⇌ Cardiolipin (tetrahexadec-9-enoyl, n-C16:1) + Glycerol | periplasm | - | - | -
CLPNH161pp: Cardiolipin hydrolase (periplasm, n-C16:1) | Cardiolipin (tetrahexadec-9-enoyl, n-C16:1) + H2O → H+ + 1,2-dihexadec-9-enoyl-sn-glycerol 3-phosphate + Phosphatidylglycerol (dihexadec-9-enoyl, n-C16:1) | periplasm | - | - | -
PLIPA1A161pp: Phospholipase A1 (phosphatidate, n-C16:1) (periplasm) | H2O + 1,2-dihexadec-9-enoyl-sn-glycerol 3-phosphate → 2-hexadec-9-enoyl-sn-glycerol 3-phosphate + Hexadecenoate (n-C16:1) | periplasm | - | WP_009849181.1 | -
PLIPA1G161pp: Phospholipase A1 (phosphatidylglycerol, n-C16:1) (periplasm) | H2O + Phosphatidylglycerol (dihexadec-9-enoyl, n-C16:1) → 2-Acyl-sn-glycero-3-phosphoglycerol (n-C16:1) + H+ + Hexadecenoate (n-C16:1) | periplasm | - | WP_009849181.1 | -
CLPNS180pp: Cardiolipin synthase (periplasmic, n-C18:0) | 2 Phosphatidylglycerol (dioctadecanoyl, n-C18:0) ⇌ Cardiolipin (tetraoctadecanoyl, n-C18:0) + Glycerol | periplasm | - | - | -
CLPNH180pp: Cardiolipin hydrolase (periplasm, n-C18:0) | Cardiolipin (tetraoctadecanoyl, n-C18:0) + H2O → H+ + 1,2-dioctadecanoyl-sn-glycerol 3-phosphate + Phosphatidylglycerol (dioctadecanoyl, n-C18:0) | periplasm | - | - | -
PLIPA1A180pp: Phospholipase A1 (phosphatidate, n-C18:0) (periplasm) | H2O + 1,2-dioctadecanoyl-sn-glycerol 3-phosphate → 2-octadecanoyl-sn-glycerol 3-phosphate + Octadecanoate (n-C18:0) | periplasm | 3.1.1.32 | WP_009849181.1 | -
PLIPA1G180pp: Phospholipase A1 (phosphatidylglycerol, n-C18:0) (periplasm) | H2O + Phosphatidylglycerol (dioctadecanoyl, n-C18:0) → 2-Acyl-sn-glycero-3-phosphoglycerol (n-C18:0) + H+ + Octadecanoate (n-C18:0) | periplasm | - | WP_009849181.1 | -
CLPNS181pp: Cardiolipin synthase (periplasmic, n-C18:1) | 2 Phosphatidylglycerol (dioctadec-11-enoyl, n-C18:1) ⇌ Cardiolipin (tetraoctadec-11-enoyl, n-C18:1) + Glycerol | periplasm | - | - | -
CLPNH181pp: Cardiolipin hydrolase (periplasm, n-C18:1) | Cardiolipin (tetraoctadec-11-enoyl, n-C18:1) + H2O → H+ + 1,2-dioctadec-11-enoyl-sn-glycerol 3-phosphate + Phosphatidylglycerol (dioctadec-11-enoyl, n-C18:1) | periplasm | - | - | -
PLIPA1A181pp: Phospholipase A1 (phosphatidate, n-C18:1) (periplasm) | H2O + 1,2-dioctadec-11-enoyl-sn-glycerol 3-phosphate → 2-octadec-11-enoyl-sn-glycerol 3-phosphate + Octadecenoate (n-C18:1) | periplasm | - | WP_009849181.1 | -
PLIPA1G181pp: Phospholipase A1 (phosphatidylglycerol, n-C18:1) (periplasm) | H2O + Phosphatidylglycerol (dioctadec-11-enoyl, n-C18:1) → 2-Acyl-sn-glycero-3-phosphoglycerol (n-C18:1) + H+ + Octadecenoate (n-C18:1) | periplasm | - | WP_009849181.1 | -
PGPP140pp: Phosphatidylglycerol phosphate phosphatase (periplasm, n-C14:0) | H2O + Phosphatidylglycerophosphate (ditetradecanoyl, n-C14:0) → Phosphatidylglycerol (ditetradecanoyl, n-C14:0) + Phosphate | periplasm | - | WP_009851189.1 | -
PGPP141pp: Phosphatidylglycerol phosphate phosphatase (periplasm, n-C14:1) | H2O + Phosphatidylglycerophosphate (ditetradec-7-enoyl, n-C14:1) → Phosphatidylglycerol (ditetradec-7-enoyl, n-C14:1) + Phosphate | periplasm | - | WP_009851189.1 | -
PGPP160pp: Phosphatidylglycerol phosphate phosphatase (periplasm, n-C16:0) | H2O + Phosphatidylglycerophosphate (dihexadecanoyl, n-C16:0) → Phosphatidylglycerol (dihexadecanoyl, n-C16:0) + Phosphate | periplasm | 3.1.3.27 | WP_009851189.1 | -
PGPP161pp: Phosphatidylglycerol phosphate phosphatase (periplasm, n-C16:1) | H2O + Phosphatidylglycerophosphate (dihexadec-9-enoyl, n-C16:1) → Phosphatidylglycerol (dihexadec-9-enoyl, n-C16:1) + Phosphate | periplasm | 3.1.3.27 | WP_009851189.1 | -
PGPP180pp: Phosphatidylglycerol phosphate phosphatase (periplasm, n-C18:0) | H2O + Phosphatidylglycerophosphate (dioctadecanoyl, n-C18:0) → Phosphatidylglycerol (dioctadecanoyl, n-C18:0) + Phosphate | periplasm | 3.1.3.27 | WP_009851189.1 | -
PGPP181pp: Phosphatidylglycerol phosphate phosphatase (periplasm, n-C18:1) | H2O + Phosphatidylglycerophosphate (dioctadec-11-enoyl, n-C18:1) → Phosphatidylglycerol (dioctadec-11-enoyl, n-C18:1) + Phosphate | periplasm | 3.1.3.27 | WP_009851189.1 | -
PLIPA1E120pp: Phospholipase A1 (phosphatidylethanolamine, n-C12:0) (periplasm) | H2O + Phosphatidylethanolamine (didodecanoyl, n-C12:0) → 2-Acyl-sn-glycero-3-phosphoethanolamine (n-C12:0) + Dodecanoate (n-C12:0) + H+ | periplasm | - | WP_009849181.1 | -
PLIPA1E140pp: Phospholipase A1 (phosphatidylethanolamine, n-C14:0) (periplasm) | H2O + Phosphatidylethanolamine (ditetradecanoyl, n-C14:0) → 2-Acyl-sn-glycero-3-phosphoethanolamine (n-C14:0) + H+ + Tetradecanoate (n-C14:0) | periplasm | - | WP_009849181.1 | -
PLIPA1E141pp: Phospholipase A1 (phosphatidylethanolamine, n-C14:1) (periplasm) | H2O + Phosphatidylethanolamine (ditetradec-7-enoyl, n-C14:1) → 2-Acyl-sn-glycero-3-phosphoethanolamine (n-C14:1) + H+ + Tetradecenoate (n-C14:1) | periplasm | - | WP_009849181.1 | -
PLIPA1E160pp: Phospholipase A1 (phosphatidylethanolamine, n-C16:0) (periplasm) | H2O + Phosphatidylethanolamine (dihexadecanoyl, n-C16:0) → 2-Acyl-sn-glycero-3-phosphoethanolamine (n-C16:0) + H+ + Hexadecanoate (n-C16:0) | periplasm | 3.1.1.32 | WP_009849181.1 | -
PLIPA1E161pp: Phospholipase A1 (phosphatidylethanolamine, n-C16:1) (periplasm) | H2O + Phosphatidylethanolamine (dihexadec-9enoyl, n-C16:1) → 2-Acyl-sn-glycero-3-phosphoethanolamine (n-C16:1) + H+ + Hexadecenoate (n-C16:1) | periplasm | - | WP_009849181.1 | -
PLIPA1E180pp: Phospholipase A1 (phosphatidylethanolamine, n-C18:0) (periplasm) | H2O + Phosphatidylethanolamine (dioctadecanoyl, n-C18:0) → 2-Acyl-sn-glycero-3-phosphoethanolamine (n-C18:0) + H+ + Octadecanoate (n-C18:0) | periplasm | 3.1.1.32 | WP_009849181.1 | -
PLIPA1E181pp: Phospholipase A1 (phosphatidylethanolamine, n-C18:1) (periplasm) | H2O + Phosphatidylethanolamine (dioctadec-11-enoyl, n-C18:1) → 2-Acyl-sn-glycero-3-phosphoethanolamine (n-C18:1) + H+ + Octadecenoate (n-C18:1) | periplasm | - | WP_009849181.1 | -
PLIPA2E120pp: Phospholipase A2 (phosphatidylethanolamine, n-C12:0) (periplasm) | H2O + Phosphatidylethanolamine (didodecanoyl, n-C12:0) → 1-Acyl-sn-glycero-3-phosphoethanolamine (n-C12:0) + Dodecanoate (n-C12:0) + H+ | periplasm | - | WP_009849181.1 | -
LPLIPAL1E120pp: Lysophospholipase L1 (2-acylglycerophosphoethanolamine, n-C12:0) (periplasm) | 1-Acyl-sn-glycero-3-phosphoethanolamine (n-C12:0) + H2O → Dodecanoate (n-C12:0) + Sn-Glycero-3-phosphoethanolamine + H+ | periplasm | - | - | -
PLIPA2E140pp: Phospholipase A2 (phosphatidylethanolamine, n-C14:0) (periplasm) | H2O + Phosphatidylethanolamine (ditetradecanoyl, n-C14:0) → 1-Acyl-sn-glycero-3-phosphoethanolamine (n-C14:0) + H+ + Tetradecanoate (n-C14:0) | periplasm | - | WP_009849181.1 | -
LPLIPAL1E140pp: Lysophospholipase L1 (2-acylglycerophosphoethanolamine, n-C14:0) (periplasm) | 1-Acyl-sn-glycero-3-phosphoethanolamine (n-C14:0) + H2O → Sn-Glycero-3-phosphoethanolamine + H+ + Tetradecanoate (n-C14:0) | periplasm | - | - | -
PLIPA2E160pp: Phospholipase A2 (phosphatidylethanolamine, n-C16:0) (periplasm) | H2O + Phosphatidylethanolamine (dihexadecanoyl, n-C16:0) → 1-Acyl-sn-glycero-3-phosphoethanolamine (n-C16:0) + H+ + Hexadecanoate (n-C16:0) | periplasm | - | WP_009849181.1 | -
LPLIPAL1E160pp: Lysophospholipase L1 (2-acylglycerophosphoethanolamine, n-C16:0) (periplasm) | 1-Acyl-sn-glycero-3-phosphoethanolamine (n-C16:0) + H2O → Sn-Glycero-3-phosphoethanolamine + H+ + Hexadecanoate (n-C16:0) | periplasm | - | - | -
PLIPA2E180pp: Phospholipase A2 (phosphatidylethanolamine, n-C18:0) (periplasm) | H2O + Phosphatidylethanolamine (dioctadecanoyl, n-C18:0) → 1-Acyl-sn-glycero-3-phosphoethanolamine (n-C18:0) + H+ + Octadecanoate (n-C18:0) | periplasm | - | WP_009849181.1 | -
LPLIPAL1E180pp: Lysophospholipase L1 (2-acylglycerophosphoethanolamine, n-C18:0) (periplasm) | 1-Acyl-sn-glycero-3-phosphoethanolamine (n-C18:0) + H2O → Sn-Glycero-3-phosphoethanolamine + H+ + Octadecanoate (n-C18:0) | periplasm | - | - | -
PLIPA2E181pp: Phospholipase A2 (phosphatidylethanolamine, n-C18:1) (periplasm) | H2O + Phosphatidylethanolamine (dioctadec-11-enoyl, n-C18:1) → 1-Acyl-sn-glycero-3-phosphoethanolamine (n-C18:1) + H+ + Octadecenoate (n-C18:1) | periplasm | - | WP_009849181.1 | -
LPLIPAL1E181pp: Lysophospholipase L1 (2-acylglycerophosphoethanolamine, n-C18:1) (periplasm) | 1-Acyl-sn-glycero-3-phosphoethanolamine (n-C18:1) + H2O → Sn-Glycero-3-phosphoethanolamine + H+ + Octadecenoate (n-C18:1) | periplasm | - | - | -